MapMan bin: Amino acid metabolism > amino acid racemization > PLP-independent amino acid racemase
Species: Beta vulgaris subsp. vulgaris
Database: MapMan bin assignment (MapMan store resource 534)
Identifier: 4.7.2
Parent bin: Amino acid metabolism > amino acid racemization

Genes assigned to this bin (3):
- bv7_163010_zxno
- bv9_222340_kggq
- bv9_222400_juus
